Pyrimidine synthesis in Mogibacterium timidum ATCC 33093
Subsystem of AGORA2 Mogibacterium timidum ATCC 33093, a genome-scale metabolic model of Mogibacterium timidum ATCC 33093, version 2.01. It holds 9 reactions and 16 genes.
Reactions are grouped by the subsystem they have in other AGORA2 strains.

- 2 ATP + L-glutamine + H2O + Bicarbonate -> 2 ADP + Carbamoyl phosphate + L-glutamate + 2 H+ + phosphate in the cytoplasm. Carbamoyl-Phosphate Synthase (Glutamine-Hydrolysing) (EC 6.3.5.5), encoded by g.212219.CDS.1490 and unknown gene.
- L-aspartate + Carbamoyl phosphate -> N-Carbamoyl-L-aspartate + H+ + phosphate in the cytoplasm. aspartate carbamoyltransferase (EC 2.1.3.2), encoded by g.212219.CDS.123 or g.212219.CDS.899.
- (S)-dihydroorotate + H2O <-> N-Carbamoyl-L-aspartate + H+ in the cytoplasm. Dihydroorotase (EC 3.5.2.3), encoded by g.212219.CDS.397.
- (S)-dihydroorotate + Ubiquinone-8 -> Orotate + Ubiquinol-8 in the cytoplasm. dihydoorotic acid dehydrogenase (quinone8) (EC 1.3.5.2), encoded by (g.212219.CDS.133 or g.212219.CDS.257) and g.212219.CDS.300.
- Orotate + 5-Phospho-alpha-D-ribose 1-diphosphate -> Orotidine 5-phosphate + Diphosphate in the cytoplasm. Orotidine-5-phosphate pyrophosphate phosphoribosyltransferase (EC 2.4.2.10), encoded by g.212219.CDS.234 or g.212219.CDS.608.
- H+ + Orotidine 5-phosphate -> CO2 + UMP in the cytoplasm. Orotidine-5-Phosphate Decarboxylase (EC 4.1.1.23), encoded by g.212219.CDS.848.
- (S)-dihydroorotate + Menaquinone 8 -> Menaquinol 8 + Orotate in the cytoplasm. dihydroorotic acid (menaquinone-8) (EC 1.3.5.2), encoded by g.212219.CDS.300 and (g.212219.CDS.257 or g.212219.CDS.133).
- GTP + Thymidine -> dTMP + GDP + H+ in the cytoplasm. thymidine kinase GTPThymidine (EC 2.7.1.21), no gene assigned.
- alpha-D-Ribose 5-phosphate + uracil <-> H2O + Pseudouridine 5-phosphate in the cytoplasm. yUMP synthetase (EC 4.2.1.70), encoded by (g.212219.CDS.1379 and g.212219.CDS.1497) or (g.212219.CDS.26 and g.212219.CDS.1613 and unknown genes and (g.212219.CDS.1624 or g.212219.CDS.887) and unknown gene).

Genes: g.212219.CDS.123, g.212219.CDS.899, g.212219.CDS.1490, g.212219.CDS.133, g.212219.CDS.257, g.212219.CDS.300, g.212219.CDS.397, g.212219.CDS.848, g.212219.CDS.234, g.212219.CDS.608, g.212219.CDS.1379, g.212219.CDS.1497, g.212219.CDS.26, g.212219.CDS.1613, g.212219.CDS.1624, g.212219.CDS.887